Organism: Monilinia laxa. Proteins placed by automatic annotation (unreviewed entries).

Sub-pathway: 2-dehydro-3-deoxy-D-gluconate from pectin
Step 1 of 5: pectinesterase (EC 3.1.1.11). Genes: EYC80_008483 (A0A5N6JR08), EYC80_008776 (A0A5N6K1C0), EYC80_000349 (A0A5N6KBH0), EYC80_005604 (A0A5N6KEE3)
  [(1->4)-alpha-D-galacturonosyl methyl ester](n) + n H2O = [(1->4)-alpha-D-galacturonosyl](n) + n methanol + n H(+) [RHEA:22380]

Not placed at a step:
Other members. Genes: EYC80_000231 (A0A5N6K9X1)

Pathway: pectin degradation (glycan metabolism) in Monilinia laxa.
